Cholesterol biosynthesis III (via desmosterol)

Organism: Oryza officinalis
Source: Plant Reactome R-OOF-1119439; GO: obsolete cholesterol biosynthetic process via desmosterol (GO:0033489)

Inferred computationally, by protein orthology, from the curated rice pathway; names of forms and residue numbers follow that pathway's proteins.

Parent pathway: Fatty acid and lipid metabolism

Steps, following the curated links (steps without a link are placed after those that make their inputs):

(1) 4,4-dimethyl-5alpha-cholesta-8,24-dien-3-beta-ol+NAD(P)H+O2->4alpha-hydroxymethyl-4beta-methyl-5alpha-cholesta-8,24-dien-3beta-ol+NAD(P)++H2O
4,4-dimethyl-5alpha-cholesta-8,24-dien-3-beta-ol + NAD(P)H + O2 -> 4alpha-hydroxymethyl-4beta-methyl-5alpha-cholesta-8,24-dien-3beta-ol + NAD(P)+ + H2O
Location: cytosol
Where:
  NAD(P)H = any of NADH, NADPH
  NAD(P)+ = any of NAD+, NADP+
Leads to: step 2

(2) 4alpha-hydroxymethyl-4beta-methyl-5alpha-cholesta-8,24-dien-3beta-ol+NAD(P)H+O2->4alpha-formyl-4beta-methyl-5alpha-cholesta-8,24-dien-3beta-ol+NAD(P)++H2O
4alpha-hydroxymethyl-4beta-methyl-5alpha-cholesta-8,24-dien-3beta-ol + O2 + NAD(P)H -> 4alpha-formyl-4beta-methyl-5alpha-cholesta-8,24-dien-3beta-ol + NAD(P)+ + 2 H2O
Location: cytosol
Leads to: step 3

(3) 4alpha-formyl-4beta-methyl-5alpha-cholesta-8,24-dien-3beta-ol+NAD(P)H+O2->4alpha-carboxy-4beta-methyl-5alpha-cholesta-8,24-dien-3beta-ol+NAD(P)++H2O
4alpha-formyl-4beta-methyl-5alpha-cholesta-8,24-dien-3beta-ol + NAD(P)H + O2 -> 4alpha-carboxy-4beta-methyl-5alpha-cholesta-8,24-dien-3beta-ol + NAD(P)+ + H2O
Location: cytosol
Catalysed by: Homologues of fatty acid hydroxylase (LOC_OS11G48020.1), C-4 methylsterol oxidase activity (EC 1.14.18.9)
Where:
  Homologues of fatty acid hydroxylase (LOC_OS11G48020.1) = any of OfLcomp125429_c0_seq1, OfLcomp15979_c0_seq1, OfLcomp125429_c0_seq2

(4) 4-alpha-methyl zymosterol+NAD(P)H+O2->4alpha-hydroxymethyl-5alpha-cholesta-8,24-dien-3beta-ol+NAD(P)++H2O
4-alpha-methyl zymosterol + NAD(P)H + O2 -> 4alpha-hydroxymethyl-5alpha-cholesta-8,24-dien-3beta-ol + NAD(P)+ + H2O
Location: cytosol
Leads to: step 5

(5) 4alpha-hydroxymethyl-5alpha-cholesta-8,24-dien-3beta-ol+NAD(P)H+O2->4alpha-formyl-5alpha-cholesta-8,24-dien-3beta-ol+NAD(P)++H2O
4alpha-hydroxymethyl-5alpha-cholesta-8,24-dien-3beta-ol + NAD(P)H + O2 -> 4alpha-formyl-5alpha-cholesta-8,24-dien-3beta-ol + NAD(P)+ + 2 H2O
Location: cytosol
Leads to: step 6

(6) 4alpha-formyl-5alpha-cholesta-8,24-dien-3beta-ol+NAD(P)H+O2->4alpha-carboxy-5alpha-cholesta-8,24-dien-3beta-ol+NAD(P)++H2O
4alpha-formyl-5alpha-cholesta-8,24-dien-3beta-ol + NAD(P)H + O2 -> 4alpha-carboxy-5alpha-cholesta-8,24-dien-3beta-ol + NAD(P)+ + H2O
Location: cytosol

(7) Farnesyl-diphosphate farnesyltransferase
FAPP -> PPi + PSQPP
Location: cytosol
Catalysed by: Homologues of squalene synthetase (LOC_OS07G10130.1), obsolete farnesyl-diphosphate farnesyltransferase activity (EC 2.5.1.21)
Where:
  FAPP = 2-trans,6-trans-farnesyl diphosphate(3-)
  PSQPP = presqualene diphosphate
  Homologues of squalene synthetase (LOC_OS07G10130.1) = any of OfLcomp14138_c0_seq12, OfLcomp14138_c0_seq10, OfLcomp14138_c0_seq6, OfLcomp14138_c0_seq21, OfLcomp14138_c0_seq11, OfLcomp14138_c0_seq9, OfLcomp14138_c0_seq19, OfLcomp14138_c0_seq8, OfLcomp14138_c0_seq15, OfLcomp14138_c0_seq16, OfLcomp14138_c0_seq13, OfLcomp14138_c0_seq18, OfLcomp14138_c0_seq17, OfLcomp14138_c0_seq1, OfLcomp14138_c0_seq3, OfLcomp14138_c0_seq14, OfLcomp14138_c0_seq24, OfLcomp14138_c0_seq5, OfLcomp14138_c0_seq23, OfLcomp14138_c0_seq7, OfLcomp14138_c0_seq2, OfLcomp14138_c0_seq4, OfLcomp14138_c0_seq25, OfLcomp14138_c0_seq22, OfLcomp14138_c0_seq20
Leads to: step 8

(8) presqualene diphosphate+NAD(P)H->squalene+NAD(P)++diphosphate
PSQPP + NAD(P)H -> SQNE + NAD(P)+ + PPi
Location: cytosol
Catalysed by: Homologues of squalene synthetase (LOC_OS07G10130.1), obsolete farnesyl-diphosphate farnesyltransferase activity (EC 2.5.1.21)
Where:
  SQNE = squalene

(9) zymosterol->5alpha-cholesta-7,24-dien-3beta-ol
ZSOL -> 5alpha-cholesta-7,24-dien-3beta-ol
Location: cytosol
Catalysed by: Homologues of 3-beta-hydroxysteroid-Delta-isomerase (LOC_OS01G01369.1), cholestenol delta-isomerase activity (EC 5.3.3.5)
Where:
  ZSOL = zymosterol
  Homologues of 3-beta-hydroxysteroid-Delta-isomerase (LOC_OS01G01369.1) = any of OfLcomp9087_c0_seq1, OfLcomp9087_c0_seq2

Genes (30): OfLcomp125429_c0_seq1, OfLcomp125429_c0_seq2, OfLcomp14138_c0_seq1, OfLcomp14138_c0_seq10, OfLcomp14138_c0_seq11, OfLcomp14138_c0_seq12, OfLcomp14138_c0_seq13, OfLcomp14138_c0_seq14, OfLcomp14138_c0_seq15, OfLcomp14138_c0_seq16, OfLcomp14138_c0_seq17, OfLcomp14138_c0_seq18, OfLcomp14138_c0_seq19, OfLcomp14138_c0_seq2, OfLcomp14138_c0_seq20, OfLcomp14138_c0_seq21, OfLcomp14138_c0_seq22, OfLcomp14138_c0_seq23, OfLcomp14138_c0_seq24, OfLcomp14138_c0_seq25, OfLcomp14138_c0_seq3, OfLcomp14138_c0_seq4, OfLcomp14138_c0_seq5, OfLcomp14138_c0_seq6, OfLcomp14138_c0_seq7, OfLcomp14138_c0_seq8, OfLcomp14138_c0_seq9, OfLcomp15979_c0_seq1, OfLcomp9087_c0_seq1, OfLcomp9087_c0_seq2